# Bacterial secretion system - Hyphomicrobium denitrificans ATCC 51888
KEGG pathway hdn03070
Organism: Hyphomicrobium denitrificans ATCC 51888 (Prokaryotes > Bacteria > Alphaproteobacteria > Hyphomicrobium)
Genes are placed on KEGG's reference pathway by orthology. The organism may not use every step.
Class: Environmental Information Processing > Membrane transport

Gram-negative bacteria secrete a wide range of proteins whose functions include biogenesis of organelles, such as pilli and flagella, nutrient acquisition, virulence, and efflux of drugs and other toxins. Six distinct secretion systems have been shown to mediate protein export through the inner and outer membranes of Gram-negative bacteria. These pathways are highly conserved throughout the Gram-negative bacterial species. In Gram-positive bacteria, secreted proteins are commonly translocated across the single membrane by the Sec pathway or the two-arginine (Tat) pathway.

## Genes
Hden_1247: type I secretion outer membrane protein, TolC family [K12340]
Hden_2156: general secretion pathway protein D [K02453]
Hden_2154: Type II secretion system F domain protein [K02455]
Hden_2153: general secretion pathway protein G [K02456]
Hden_2152: general secretion pathway protein H [K02457]
Hden_2151: hypothetical protein [K02458]
Hden_2150: hypothetical protein [K02459]
Hden_2149: hypothetical protein [K02460]
Hden_2148: Fimbrial assembly family protein [K02461]
Hden_2147: General secretion pathway protein M [K02462]
Hden_2155: type II secretion system protein E [K02454; EC 7.4.2.8]
Hden_1272: protein-export membrane protein SecD [K12257]
Hden_1273: protein-export membrane protein SecF [K03074]
Hden_1004: preprotein translocase, SecE subunit [K03073]
Hden_1451: preprotein translocase, SecG subunit [K03075]
Hden_1037: preprotein translocase, SecY subunit [K03076]
Hden_1271: preprotein translocase, YajC subunit [K03210]
Hden_3422: membrane protein insertase, YidC/Oxa1 family [K03217]
Hden_3182: preprotein translocase, SecA subunit [K03070; EC 7.4.2.8]
Hden_3317: signal recognition particle-docking protein FtsY [K03110]
Hden_3269: protein-export protein SecB [K03071]
Hden_3313: signal recognition particle protein [K03106; EC 3.6.5.4]
Hden_1262: twin-arginine translocation protein, TatA/E family subunit [K03116]
Hden_1263: twin-arginine translocation protein, TatB subunit [K03117]
Hden_1264: Sec-independent protein translocase, TatC subunit [K03118]
